Lipoate biosynthesis in Nitratiruptor SB155-2

Genome GCF_000010325.1 (Campylobacterota); 2 of 3 orthologous groups present.

- LipA, Lipoate synthase (COG0320; EC 2.8.1.8): NIS_RS05010 (WP_012082299.1, 274 aa)
  [[Fe-S] cluster scaffold protein carrying a second [4Fe-4S](2+) cluster] + N(6)-octanoyl-L-lysyl-[protein] + 2 oxidized [2Fe-2S]-[ferredoxin] + 2 S-adenosyl-L-methionine + 4 H(+) = [[Fe-S] cluster scaffold protein] + N(6)-[(R)-dihydrolipoyl]-L-lysyl-[protein] + 4 Fe(3+) + 2 hydrogen sulfide + 2 5'-deoxyadenosine + 2 L-methionine + 2 reduced [2Fe-2S]-[ferredoxin]
- LipB, Lipoate-protein ligase B (COG0321; EC 2.3.1.181): NIS_RS05015 (WP_012082300.1, 188 aa)
  octanoyl-[ACP] + L-lysyl-[protein] = N(6)-octanoyl-L-lysyl-[protein] + holo-[ACP] + H(+)
Not found in this genome: LplA (COG0095)
